D-alanine biosynthesis in Anaerofustis stercorihominis DSM 17244

Class: Amino-acid biosynthesis. Proteins placed by automatic annotation (unreviewed entries).

Sub-pathway: D-alanine from L-alanine
Step 1 of 1: alanine racemase (EC 5.1.1.1). Genes: alr (ANASTE_01261, B1CBB2), alr (ANASTE_01308, B1CBF9)
  L-alanine = D-alanine [RHEA:20249]
